Organism: Lactuca sativa
Source: MapMan bin assignment (PLAZA 5.0)

Genes assigned to this bin (1):
- Lsat_1_v5_gn_4_154881

MapMan bin: Protein biosynthesis > organelle machinery > translation initiation > methionyl-tRNA formyltransferase
Identifier: 17.7.3.1
Parent bin: Protein biosynthesis > organelle machinery > translation initiation
